One subsystem of EMBL GEMs Microtetraspora malaysiensis NBRC 100735, a genome-scale metabolic model of Microtetraspora malaysiensis NBRC 100735: 3 reactions and 2 genes.
The model file names no subsystems; reactions are grouped by the subsystem or pathway that their identifiers have in BiGG, VMH, KEGG or MetaCyc, so a group may be only a fragment of its pathway.

1. DCTP deaminase, EC 3.5.4.13
   CTP + H+ + H2O → Ammonium + UTP  (cytosol)
   Genes: WP_067143016.1

2. ITP:cytidine 5'-phosphotransferase, EC 2.7.1.48
   Cytidine + ITP → CMP + H+ + IDP  (cytosol)
   Genes: WP_067135972.1

3. Uridine kinase (ITP:Uridine), EC 2.7.1.48
   ITP + Uridine → H+ + IDP + UMP  (cytosol)
   Genes: WP_067135972.1

Subsystem: Pyrimidine metabolism